Organism: Desulfohalobium retbaense DSM 5692. Proteins placed by automatic annotation (unreviewed entries).

Sub-pathway: XMP from IMP
Step 1 of 1: IMP dehydrogenase (EC 1.1.1.205). Genes: guaB (Dret_0988, C8X1H9)
  IMP + NAD(+) + H2O = XMP + NADH + H(+) [RHEA:11708]

Pathway: XMP biosynthesis via de novo pathway (purine metabolism) in Desulfohalobium retbaense DSM 5692.
